A KEGG organism pathway
Organism: Nostocales cyanobacterium HT-58-2 (Prokaryotes > Bacteria > Cyanobacteriota > unclassified Nostocales)
The steps and any description are KEGG's general ones. This genome's genes are matched to them by orthology.

Reaction sequence 1 (genes listed for only part of it):
(1) Glycine => L-Serine. 5,10-Methylenetetrahydrofolate + Glycine + H2O <=> Tetrahydrofolate + L-Serine (R00945, EC 2.1.2.1). Catalysed by glycine hydroxymethyltransferase: glyA (BZZ01_30895).
(2) L-Serine => Hydroxypyruvate. L-Serine + Glyoxylate <=> Hydroxypyruvate + Glycine (R00588, EC 2.6.1.45). Catalysed by alanine-glyoxylate transaminase / serine-glyoxylate transaminase / serine-pyruvate transaminase: BZZ01_21685.
(3) Hydroxypyruvate => D-Glycerate. Reaction R01388. No gene is listed for this step.
(4) D-Glycerate => 2-Phospho-D-glycerate. Reaction R08572. No gene is listed for this step.
(5) 2-Phospho-D-glycerate <=> Phosphoenolpyruvate. 2-Phospho-D-glycerate <=> Phosphoenolpyruvate + H2O (R00658, EC 4.2.1.11). Catalysed by enolase 1/2/3: BZZ01_29705.
(6) Phosphoenolpyruvate => Oxaloacetate. Orthophosphate + Oxaloacetate <=> H2O + Phosphoenolpyruvate + CO2 (R00345, EC 4.1.1.31). Catalysed by phosphoenolpyruvate carboxylase: BZZ01_24310.
(7) Oxaloacetate => (S)-Malate. (S)-Malate + NAD+ <=> Oxaloacetate + NADH + H+ (R00342, EC 1.1.1.37). Catalysed by malate dehydrogenase: BZZ01_32565.
(8) (S)-Malate => L-Malyl-CoA. Reaction R01256. No gene is listed for this step.
(9) L-Malyl-CoA => Glyoxylate. Reaction R00473. No gene is listed for this step.
(10) Glyoxylate => Glycine. Reaction R00588 (BZZ01_21685), as in step 2 of reaction sequence 1.

Reaction sequence 2 (genes listed for only part of it):
(1) 3-Phospho-D-glycerate => 3-Phosphonooxypyruvate. 3-Phospho-D-glycerate + NAD+ <=> 3-Phosphonooxypyruvate + NADH + H+ (R01513, EC 1.1.1.95). Catalysed by D-3-phosphoglycerate dehydrogenase / 2-oxoglutarate reductase: BZZ01_13015.
(2) 3-Phosphonooxypyruvate => O-Phospho-L-serine. O-Phospho-L-serine + 2-Oxoglutarate <=> 3-Phosphonooxypyruvate + L-Glutamate (R04173, EC 2.6.1.52). Catalysed by phosphoserine aminotransferase: BZZ01_09085.
(3) O-Phospho-L-serine => L-Serine. Reaction R00582. No gene is listed for this step.

Reaction sequence 3 (genes listed for only part of it):
(1) Formaldehyde => Glycerone. Reaction R01440. No gene is listed for this step.
(2) Glycerone => Glycerone phosphate. Reaction R01011. No gene is listed for this step.
(3) Glycerone phosphate <=> D-Fructose 1,6-bisphosphate. D-Fructose 1,6-bisphosphate <=> Glycerone phosphate + D-Glyceraldehyde 3-phosphate (R01068, EC 4.1.2.13). Catalysed by fructose-bisphosphate aldolase, class II: BZZ01_18465; fructose-bisphosphate aldolase, class I: BZZ01_00545, BZZ01_11915.
(4) D-Fructose 1,6-bisphosphate => D-Fructose 6-phosphate. D-Fructose 1,6-bisphosphate + H2O <=> D-Fructose 6-phosphate + Orthophosphate (R00762, EC 3.1.3.11). Catalysed by fructose-1,6-bisphosphatase I: BZZ01_29190; fructose-1,6-bisphosphatase II / sedoheptulose-1,7-bisphosphatase: BZZ01_20790.

Further reactions:
Acetate <=> Acetyl phosphate. ATP + Acetate <=> ADP + Acetyl phosphate (R00315, EC 2.7.2.1). Catalysed by acetate kinase: BZZ01_01570.
Acetate <=> Acetyl-CoA. ATP + Acetate + CoA <=> AMP + Diphosphate + Acetyl-CoA (R00235, EC 6.2.1.1). Catalysed by acetyl-CoA synthetase: BZZ01_30875.
5-Amino-6-(1-D-ribitylamino)uracil => 5-Amino-5-(4-hydroxybenzyl)-6-(D-ribitylimino)-5,6-dihydrouracil. 5-Amino-6-(1-D-ribitylamino)uracil + L-Tyrosine + S-Adenosyl-L-methionine <=> 5-Amino-5-(4-hydroxybenzyl)-6-(D-ribitylimino)-5,6-dihydrouracil + Iminoglycine + L-Methionine + 5'-Deoxyadenosine (R12161, EC 2.5.1.147). Catalysed by 5-amino-6-(D-ribitylamino)uracil---L-tyrosine 4-hydroxyphenyl transferase: BZZ01_30745.
5-Amino-5-(4-hydroxybenzyl)-6-(D-ribitylimino)-5,6-dihydrouracil => 7,8-Didemethyl-8-hydroxy-5-deazariboflavin. 5-Amino-5-(4-hydroxybenzyl)-6-(D-ribitylimino)-5,6-dihydrouracil + S-Adenosyl-L-methionine <=> 7,8-Didemethyl-8-hydroxy-5-deazariboflavin + Ammonia + L-Methionine + 5'-Deoxyadenosine (R12162, EC 4.3.1.32). Catalysed by 7,8-didemethyl-8-hydroxy-5-deazariboflavin synthase: BZZ01_29335.
(2R)-O-Phospho-3-sulfolactate => (2R)-3-Sulfolactate. (2R)-O-Phospho-3-sulfolactate + H2O <=> (2R)-3-Sulfolactate + Orthophosphate (R05789, EC 3.1.3.71). Catalysed by 2-phosphosulfolactate phosphatase: BZZ01_01420, BZZ01_28355.
(2R)-3-Sulfolactate => 3-Sulfopyruvate. (2R)-3-Sulfolactate + NAD+ <=> 3-Sulfopyruvate + NADH + H+ (R07136, EC 1.1.1.37). Catalysed by malate dehydrogenase: BZZ01_32565.
D-Fructose 6-phosphate => D-Fructose 1,6-bisphosphate. ATP + D-Fructose 6-phosphate <=> ADP + D-Fructose 1,6-bisphosphate (R00756, EC 2.7.1.11). Catalysed by ATP-dependent phosphofructokinase / diphosphate-dependent phosphofructokinase: BZZ01_04320, BZZ01_27255.
L-Serine => 5,10-Methylenetetrahydromethanopterin. L-Serine + 5,6,7,8-Tetrahydromethanopterin <=> 5,10-Methylenetetrahydromethanopterin + Glycine + H2O (R09099, EC 2.1.2.1). Catalysed by glycine hydroxymethyltransferase: glyA.
2-Phospho-D-glycerate <=> 3-Phospho-D-glycerate (R01518, EC 5.4.2.11, 5.4.2.12). Catalysed by 2,3-bisphosphoglycerate-dependent phosphoglycerate mutase: BZZ01_23040; 2,3-bisphosphoglycerate-independent phosphoglycerate mutase: BZZ01_16485.
Pyruvate => Phosphoenolpyruvate. ATP + Pyruvate + H2O <=> AMP + Phosphoenolpyruvate + Orthophosphate (R00199, EC 2.7.9.2). Catalysed by pyruvate, water dikinase: BZZ01_04315, BZZ01_14585, BZZ01_29015, BZZ01_31190.
S-(Hydroxymethyl)glutathione => S-Formylglutathione. S-(Hydroxymethyl)glutathione + NAD+ <=> S-Formylglutathione + NADH + H+ (R06983, EC 1.1.1.284). Catalysed by S-(hydroxymethyl)glutathione dehydrogenase / alcohol dehydrogenase: BZZ01_01520.
S-Formylglutathione => Formate. S-Formylglutathione + H2O <=> Formate + Glutathione (R00527, EC 3.1.2.12). Catalysed by S-formylglutathione hydrolase: BZZ01_01515.

The pathway described above: Methane metabolism - Nostocales cyanobacterium HT-58-2
KEGG pathway ncn00680
Class: Metabolism > Energy metabolism
